NAD biosynthesis in Laceyella sacchari FBKL4.010

Genome GCA_002893785.1 (Bacilli); 7 of 9 orthologous groups present.

- NadB, Aspartate oxidase (COG0029; EC 1.4.3.16): C1X05_13445 (AUS09734.1, 503 aa)
  L-aspartate + O2 = iminosuccinate + H2O2
- NadA, Quinolinate synthase (COG0379; EC 2.5.1.72): C1X05_13435 (AUS09732.1, 367 aa)
  iminosuccinate + dihydroxyacetone phosphate = quinolinate + phosphate + 2 H2O + H(+)
- NadC, Nicotinate-nucleotide pyrophosphorylase (COG0157; EC 2.4.2.19): C1X05_13440 (AUS09733.1, 282 aa)
  nicotinate beta-D-ribonucleotide + CO2 + diphosphate = quinolinate + 5-phospho-alpha-D-ribose 1-diphosphate + 2 H(+)
- PncB, Nicotinate phosphoribosyltransferase (COG1488; EC 6.3.4.21): C1X05_02615 (AUS07826.1, 484 aa)
  5-phospho-alpha-D-ribose 1-diphosphate + nicotinate + ATP + H2O = nicotinate beta-D-ribonucleotide + ADP + phosphate + diphosphate
- NadD, Nicotinate mononucleotide adenylyltransferase (COG1057; EC 2.7.7.18): C1X05_12255 (AUS09513.1, 194 aa)
  nicotinate beta-D-ribonucleotide + ATP + H(+) = deamido-NAD(+) + diphosphate
- NadE, NAD+ synthase (COG0171; EC 6.3.1.5): C1X05_06130 (AUS10393.1, 277 aa)
  deamido-NAD(+) + NH4(+) + ATP = AMP + diphosphate + NAD(+) + H(+)
- PncC, Nicotinamide mononucleotide deamidase (COG1546; EC 3.5.1.42): C1X05_09585 (AUS09074.1, 417 aa)
  beta-nicotinamide D-ribonucleotide + H2O = nicotinate beta-D-ribonucleotide + NH4(+)
Not found in this genome: NadR (COG1056), NadR3 (COG3172)
